demethylmenaquinol-6 biosynthesis I

Organism: Lactococcus lactis 1064-C11
Source: Lactococcus_lactis_1064_C11_PGDB PathoLogic 1.0 (computationally predicted pathway/genome database)

Reactions in order:
1. H+ + all-trans-hexaprenyl diphosphate + 1,4-dihydroxy-2-naphthoate => demethylmenaquinol-6 + diphosphate + CO2 (EC 2.5.1.74; RXN-9217)
   enzyme: 1,4-dihydroxy-2-naphthoate octaprenyltransferase, encoded by menA_2 (PPHIGDPK_00432), menA_3 (PPHIGDPK_01164), menA_1 (PPHIGDPK_00318)

Genes (3): menA_2, menA_3, menA_1

Identifier: PWY-5853
Synonyms: DMK-6 biosynthesis; demethylmenaquinone-6 biosynthesis
Pathway class: Demethylmenaquinol-6 Biosynthesis
Part of: superpathway of menaquinol-6 biosynthesis
Linked pathways: 1,4-dihydroxy-2-naphthoate -> 2-carboxy-1,4-naphthoquinol biosynthesis; all-trans-hexaprenyl diphosphate -> hexaprenyl diphosphate biosynthesis; demethylmenaquinol-6 -> menaquinol-6 biosynthesis
Evidence: computational
